Polypeptide chain elongation in Paraburkholderia lacunae

Class: Protein biosynthesis. Proteins placed by automatic annotation (unreviewed entries).

Other members. Genes: efp (DLM46_18265, A0A370N6M5)
